Organism: Erigeron canadensis
Source: MapMan bin assignment (PLAZA 5.0)

Component RPT1 (1):
ECA234G0235

Component RPT2 (2):
ECA247G0226, ECA248G2044

Component RPT3 (2):
ECA236G0481, ECA247G1326

Component RPT4 (2):
ECA234G0737, ECA240G4316

Component RPT5 (1):
ECA236G1221

Component RPT6 (2):
ECA233G3726 ECA247G1785

MapMan bin: Protein homeostasis > ubiquitin-proteasome system > 26S proteasome > 19S regulatory particle > ATPase components
Identifier: 19.2.5.2.1
Parent bin: Protein homeostasis > ubiquitin-proteasome system > 26S proteasome > 19S regulatory particle
Child terms with annotated genes: Protein homeostasis > ubiquitin-proteasome system > 26S proteasome > 19S regulatory particle > ATPase components > regulatory component RPT1 (1); Protein homeostasis > ubiquitin-proteasome system > 26S proteasome > 19S regulatory particle > ATPase components > regulatory component RPT2 (2); Protein homeostasis > ubiquitin-proteasome system > 26S proteasome > 19S regulatory particle > ATPase components > regulatory component RPT3 (2); Protein homeostasis > ubiquitin-proteasome system > 26S proteasome > 19S regulatory particle > ATPase components > regulatory component RPT4 (2); Protein homeostasis > ubiquitin-proteasome system > 26S proteasome > 19S regulatory particle > ATPase components > regulatory component RPT5 (1); Protein homeostasis > ubiquitin-proteasome system > 26S proteasome > 19S regulatory particle > ATPase components > regulatory component RPT6 (2)
